A KEGG organism pathway
Organism: Pistricoccus aurantiacus (Prokaryotes > Bacteria > other Gammaproteobacteria > Pistricoccus)
Derived from the reference map by orthology, which does not show that the pathway is active here.

Reaction sequence 1
(1) L-Glutamate => L-Glutamyl 5-phosphate. ATP + L-Glutamate <=> ADP + L-Glutamyl 5-phosphate (R00239, EC 2.7.2.11). Catalysed by glutamate 5-kinase: FGL86_06900.
(2) L-Glutamyl 5-phosphate => L-Glutamate 5-semialdehyde. L-Glutamate 5-semialdehyde + Orthophosphate + NADP+ <=> L-Glutamyl 5-phosphate + NADPH + H+ (R03313, EC 1.2.1.41). Catalysed by glutamate-5-semialdehyde dehydrogenase: FGL86_15325.
(3) L-Glutamate 5-semialdehyde <=> (S)-1-Pyrroline-5-carboxylate. L-Glutamate 5-semialdehyde <=> (S)-1-Pyrroline-5-carboxylate + H2O (R03314). Non-enzymatic.
(4) (S)-1-Pyrroline-5-carboxylate <=> L-Proline. L-Proline + NADP+ <=> (S)-1-Pyrroline-5-carboxylate + NADPH + H+ (R01251, EC 1.5.1.2). Catalysed by pyrroline-5-carboxylate reductase: FGL86_05490.

Reaction sequence 2
(1) L-Proline => (S)-1-Pyrroline-5-carboxylate. L-Proline + Quinone <=> (S)-1-Pyrroline-5-carboxylate + Hydroquinone (R01253, EC 1.5.5.2). Catalysed by RHH-type transcriptional regulator, proline utilization regulon repressor / proline dehydrogenase / delta 1-pyrroline-5-carboxylate dehydrogenase: putA (FGL86_16225).
(2) (S)-1-Pyrroline-5-carboxylate <=> L-Glutamate 5-semialdehyde. L-Glutamate 5-semialdehyde <=> (S)-1-Pyrroline-5-carboxylate + H2O (R03314). Non-enzymatic.
(3) L-Glutamate 5-semialdehyde => L-Glutamate. L-Glutamate 5-semialdehyde + NADP+ + H2O <=> L-Glutamate + NADPH + H+ (R13148, EC 1.2.1.88). Catalysed by RHH-type transcriptional regulator, proline utilization regulon repressor / proline dehydrogenase / delta 1-pyrroline-5-carboxylate dehydrogenase: putA.

Reaction sequence 3 (genes listed for only part of it)
(1) L-Arginine => N2-Succinyl-L-arginine. Succinyl-CoA + L-Arginine <=> CoA + N2-Succinyl-L-arginine (R00832, EC 2.3.1.109). Catalysed by arginine N-succinyltransferase: astA (FGL86_00820), FGL86_00825.
(2) N2-Succinyl-L-arginine => N2-Succinyl-L-ornithine. N2-Succinyl-L-arginine + 2 H2O <=> N2-Succinyl-L-ornithine + CO2 + 2 Ammonia (R04189, EC 3.5.3.23). Catalysed by succinylarginine dihydrolase: astB (FGL86_00810).
(3) N2-Succinyl-L-ornithine => N-Succinyl-L-glutamate 5-semialdehyde. Reaction R04217. No gene is listed for this step.
(4) N-Succinyl-L-glutamate 5-semialdehyde => N-Succinyl-L-glutamate. N-Succinyl-L-glutamate 5-semialdehyde + NAD+ + H2O <=> N-Succinyl-L-glutamate + NADH + H+ (R05049, EC 1.2.1.71). Catalysed by succinylglutamic semialdehyde dehydrogenase: astD (FGL86_00815).
(5) N-Succinyl-L-glutamate => L-Glutamate. N-Succinyl-L-glutamate + H2O <=> L-Glutamate + Succinate (R00411, EC 3.5.1.96). Catalysed by succinylglutamate desuccinylase: FGL86_17810.

Reaction sequence 4 (genes listed for only part of it)
(1) L-Arginine => Agmatine. L-Arginine <=> Agmatine + CO2 (R00566, EC 4.1.1.19). Catalysed by arginine decarboxylase: speA (FGL86_07170).
(2) Agmatine => Putrescine. Reaction R01157. No gene is listed for this step.
(3) New starting compound: S-Adenosyl-L-methionine => S-Adenosylmethioninamine. S-Adenosyl-L-methionine + H+ <=> S-Adenosylmethioninamine + CO2 (R00178, EC 4.1.1.50). Catalysed by S-adenosylmethionine decarboxylase: speD (FGL86_08375).
(4) S-Adenosylmethioninamine + Putrescine => Spermidine. S-Adenosylmethioninamine + Putrescine <=> 5'-Methylthioadenosine + Spermidine (R01920, EC 2.5.1.16). Catalysed by spermidine synthase: speE (FGL86_04740).

Further reactions
* gamma-L-Glutamylputrescine => gamma-Glutamyl-gamma-aminobutyraldehyde. gamma-L-Glutamylputrescine + H2O + Oxygen <=> gamma-Glutamyl-gamma-aminobutyraldehyde + Ammonia + Hydrogen peroxide (R07415, EC 1.4.3.-). Catalysed by gamma-glutamylputrescine oxidase: FGL86_02125, FGL86_02140, FGL86_02200.
* (S)-1-Pyrroline-5-carboxylate <=> L-Proline. L-Proline + NAD+ <=> (S)-1-Pyrroline-5-carboxylate + NADH + H+ (R01248, EC 1.5.1.2). Catalysed by pyrroline-5-carboxylate reductase: FGL86_05490.
* 4-Guanidinobutanal => 4-Guanidinobutanoate. 4-Guanidinobutanal + NAD+ + H2O <=> 4-Guanidinobutanoate + NADH + H+ (R03177, EC 1.2.1.54). Catalysed by 4-guanidinobutyraldehyde dehydrogenase / NAD-dependent aldehyde dehydrogenase: FGL86_02075.
* N-Carbamoylputrescine => Putrescine. N-Carbamoylputrescine + H2O <=> Putrescine + CO2 + Ammonia (R01152, EC 3.5.1.53). Catalysed by N-carbamoylputrescine amidase: FGL86_14525.
* 4-Aminobutyraldehyde => 4-Aminobutanoate. 4-Aminobutyraldehyde + NAD+ + H2O <=> 4-Aminobutanoate + NADH + H+ (R02549, EC 1.2.1.-). Catalysed by 4-guanidinobutyraldehyde dehydrogenase / NAD-dependent aldehyde dehydrogenase: FGL86_02075.
* Putrescine => 4-Aminobutyraldehyde. Putrescine + Pyruvate <=> 4-Aminobutyraldehyde + L-Alanine (R08714, EC 2.6.1.113). Catalysed by putrescine---pyruvate transaminase: FGL86_02080.
* Creatine => Urea + Sarcosine. Creatine + H2O <=> Sarcosine + Urea (R01566, EC 3.5.3.3). Catalysed by creatinase: FGL86_03370.
* Creatinine <=> Creatine. Creatinine + H2O <=> Creatine (R01884, EC 3.5.2.10). Catalysed by creatinine amidohydrolase: FGL86_03365, FGL86_09945.
* N-Methylhydantoin <=> N-Carbamoylsarcosine. ATP + N-Methylhydantoin + 2 H2O <=> ADP + Orthophosphate + N-Carbamoylsarcosine (R03187, EC 3.5.2.14). Catalysed by N-methylhydantoinase A: FGL86_14355; N-methylhydantoinase B: FGL86_14350.
* L-Glutamate 5-semialdehyde => L-Glutamate. L-Glutamate 5-semialdehyde + NAD+ + H2O <=> L-Glutamate + NADH + H+ (R00245, EC 1.2.1.88). Catalysed by RHH-type transcriptional regulator, proline utilization regulon repressor / proline dehydrogenase / delta 1-pyrroline-5-carboxylate dehydrogenase: putA.
* (S)-1-Pyrroline-5-carboxylate => L-Glutamate. (S)-1-Pyrroline-5-carboxylate + NAD+ + 2 H2O <=> L-Glutamate + NADH + H+ (R00707, EC 1.2.1.88). Catalysed by RHH-type transcriptional regulator, proline utilization regulon repressor / proline dehydrogenase / delta 1-pyrroline-5-carboxylate dehydrogenase: putA.
* L-1-Pyrroline-3-hydroxy-5-carboxylate => Hydroxyproline. Hydroxyproline + NAD+ <=> L-1-Pyrroline-3-hydroxy-5-carboxylate + NADH + H+ (R03291, EC 1.5.1.2). Catalysed by pyrroline-5-carboxylate reductase: FGL86_05490.
* L-1-Pyrroline-3-hydroxy-5-carboxylate => Hydroxyproline. Hydroxyproline + NADP+ <=> L-1-Pyrroline-3-hydroxy-5-carboxylate + NADPH + H+ (R03293, EC 1.5.1.2). Catalysed by pyrroline-5-carboxylate reductase: FGL86_05490.
* L-4-Hydroxyglutamate semialdehyde => L-erythro-4-Hydroxyglutamate. L-erythro-4-Hydroxyglutamate + NADH + H+ <=> L-4-Hydroxyglutamate semialdehyde + NAD+ + H2O (R05051, EC 1.2.1.88). Catalysed by RHH-type transcriptional regulator, proline utilization regulon repressor / proline dehydrogenase / delta 1-pyrroline-5-carboxylate dehydrogenase: putA.
* L-erythro-4-Hydroxyglutamate => (4R)-4-Hydroxy-2-oxoglutarate. L-erythro-4-Hydroxyglutamate + 2-Oxoglutarate <=> (4R)-4-Hydroxy-2-oxoglutarate + L-Glutamate (R05052, EC 2.6.1.1). Catalysed by aspartate aminotransferase: FGL86_15520.
* L-1-Pyrroline-3-hydroxy-5-carboxylate => L-erythro-4-Hydroxyglutamate. L-1-Pyrroline-3-hydroxy-5-carboxylate + NAD+ + 2 H2O <=> L-erythro-4-Hydroxyglutamate + NADH + H+ (R04444, EC 1.2.1.88). Catalysed by RHH-type transcriptional regulator, proline utilization regulon repressor / proline dehydrogenase / delta 1-pyrroline-5-carboxylate dehydrogenase: putA.
* L-1-Pyrroline-3-hydroxy-5-carboxylate => L-erythro-4-Hydroxyglutamate. L-1-Pyrroline-3-hydroxy-5-carboxylate + NADP+ + 2 H2O <=> L-erythro-4-Hydroxyglutamate + NADPH + H+ (R04445, EC 1.2.1.88). Catalysed by RHH-type transcriptional regulator, proline utilization regulon repressor / proline dehydrogenase / delta 1-pyrroline-5-carboxylate dehydrogenase: putA.
* trans-3-Hydroxy-L-proline => 1-Pyrroline-2-carboxylate. trans-3-Hydroxy-L-proline <=> 1-Pyrroline-2-carboxylate + H2O (R04374, EC 4.2.1.77). Catalysed by trans-L-3-hydroxyproline dehydratase: FGL86_06155.

This pathway is Arginine and proline metabolism - Pistricoccus aurantiacus.
KEGG pathway paur00330
Class: Metabolism > Amino acid metabolism

Modules complete in this genome
* Proline biosynthesis, glutamate => proline (M00015)
* Proline degradation, proline => glutamate (M00970)
